A KEGG organism pathway
Organism: Aricia agestis (brown argus) (Eukaryotes > Animals > Insects > Lepidoptera)
Genes are placed on KEGG's reference pathway by orthology. The organism may not use every step.

## Reactions
  Morphine (BAN) => Morphine-3-glucuronide. Morphine + UDP-glucuronate <=> Morphine-3-glucuronide + UDP (R08262, EC 2.4.1.17). Catalysed by glucuronosyltransferase: UGT39C1 (121733212), 121733306, 121725707, 121725708, 121725709, UGT47A1 (121725977), 121739544, 121739704, Ugt2 (121726567), UGT44A1 (121734597), 121734600, 121734601, 121739882, 121740372, 121740373, 121740375, 121740376, 121740378, 121735037, 121735038, 121727781, 121727877, 121728087, 121728091, 121728092, 121728093, 121728109, 121728112, 121728201, 121728474, 121728475, 121728994, 121736012, 121736193, 121736195, 121736611, 121731564, 121736887, 121725485, 121725486, 121725491, 121725552, 121738533.
  Morphine (BAN) => Morphine-6-glucuronide. Morphine + UDP-glucuronate <=> Morphine-6-glucuronide + UDP (R08263, EC 2.4.1.17). Catalysed by glucuronosyltransferase: UGT39C1, 121733306, 121725707, 121725708, 121725709, UGT47A1, 121739544, 121739704, Ugt2, UGT44A1, 121734600, 121734601, 121739882, 121740372, 121740373, 121740375, 121740376, 121740378, 121735037, 121735038, 121727781, 121727877, 121728087, 121728091, 121728092, 121728093, 121728109, 121728112, 121728201, 121728474, 121728475, 121728994, 121736012, 121736193, 121736195, 121736611, 121731564, 121736887, 121725485, 121725486, 121725491, 121725552, 121738533.
  Codeine (USP) => Codeine-6-glucuronide. UDP-glucuronate + Codeine <=> UDP + Codeine-6-glucuronide (R08261, EC 2.4.1.17). Catalysed by glucuronosyltransferase: UGT39C1, 121733306, 121725707, 121725708, 121725709, UGT47A1, 121739544, 121739704, Ugt2, UGT44A1, 121734600, 121734601, 121739882, 121740372, 121740373, 121740375, 121740376, 121740378, 121735037, 121735038, 121727781, 121727877, 121728087, 121728091, 121728092, 121728093, 121728109, 121728112, 121728201, 121728474, 121728475, 121728994, 121736012, 121736193, 121736195, 121736611, 121731564, 121736887, 121725485, 121725486, 121725491, 121725552, 121738533.
  Aldophosphamide => 4-Glutathionyl cyclophosphamide. Aldophosphamide + Glutathione <=> 4-Glutathionyl cyclophosphamide + H2O (R08280, EC 2.5.1.18). Catalysed by glutathione S-transferase: GSTt1 (121733430), GSTe6 (121734508), GSTd1 (121740195), GSTd2 (121740289), 121729220, 121729221, GSTe4 (121736198), 121731093, 121737179, 121731697, 121737485; prostaglandin-H2 D-isomerase / glutathione transferase: 121740430, 121740431, 121735540, 121735685.
  Aldophosphamide => Alcophosphamide. Aldophosphamide + NADH + H+ <=> Alcophosphamide + NAD+ (R08281, EC 1.1.1.1). Catalysed by S-(hydroxymethyl)glutathione dehydrogenase / alcohol dehydrogenase: Fdh (121739111).
  2-Phenyl-1,3-propanediol monocarbamate => 3-Carbamoyl-2-phenylpropionaldehyde. 2-Phenyl-1,3-propanediol monocarbamate + NAD+ <=> 3-Carbamoyl-2-phenylpropionaldehyde + NADH + H+ (R08306, EC 1.1.1.1). Catalysed by S-(hydroxymethyl)glutathione dehydrogenase / alcohol dehydrogenase: Fdh.
  4-Hydroxy-5-phenyltetrahydro-1,3-oxazin-2-one => 5-Phenyl-1,3-oxazinane-2,4-dione. 4-Hydroxy-5-phenyltetrahydro-1,3-oxazin-2-one + NAD+ <=> 5-Phenyl-1,3-oxazinane-2,4-dione + NADH + H+ (R08310, EC 1.1.1.1). Catalysed by S-(hydroxymethyl)glutathione dehydrogenase / alcohol dehydrogenase: Fdh.
  Didemethylcitalopram => Citalopram aldehyde. Didemethylcitalopram + H2O + Oxygen <=> Citalopram aldehyde + Ammonia + Hydrogen peroxide (R08348, EC 1.4.3.4). Catalysed by monoamine oxidase: shps (121730356).
  Demethylcitalopram => Citalopram aldehyde. Demethylcitalopram + Oxygen + H2O <=> Citalopram aldehyde + Methylamine + Hydrogen peroxide (R08347, EC 1.4.3.4). Catalysed by monoamine oxidase: shps.
  Citalopram (USP/INN) => Citalopram aldehyde. Citalopram + Oxygen + H2O <=> Citalopram aldehyde + Dimethylamine + Hydrogen peroxide (R08346, EC 1.4.3.4). Catalysed by monoamine oxidase: shps.

Name of this pathway: Drug metabolism - cytochrome P450 - Aricia agestis (brown argus)
KEGG pathway aage00982
Class: Metabolism > Xenobiotics biodegradation and metabolism
